Polyprenyl Metabolism in Hyphomonas neptunium ATCC 15444
Subsystem of EMBL GEMs Hyphomonas neptunium ATCC 15444, a genome-scale metabolic model of Hyphomonas neptunium ATCC 15444. It holds 3 reactions and 2 genes.
The model file names no subsystems; reactions are grouped by the subsystem or pathway that their identifiers have in BiGG, VMH, KEGG or MetaCyc, so a group may be only a fragment of its pathway.

reaction | equation | compartment | EC | gene rule | PMID
DPPS: Decaprenyl synthase | Farnesyl diphosphate + 7 Isopentenyl diphosphate → 7 Diphosphate + All trans Decaprenyl diphosphate | cytosol | 2.5.1.91 | WP_011646776.1 | -
UDPDPS: Undecaprenyl-diphosphate synthase | Isopentenyl diphosphate + All trans Decaprenyl diphosphate → Diphosphate + Undecaprenyl diphosphate | cytosol | - | WP_011646776.1 | -
MECDPDH: 2C-methyl-D-erythritol 2,4 cyclodiphosphate dehydratase | 2-C-methyl-D-erythritol 2,4-cyclodiphosphate + H+ → 1-hydroxy-2-methyl-2-(E)-butenyl 4-diphosphate + H2O | cytosol | - | WP_011645650.1 | -